DTDP-L-rhamnose biosynthesis in Stenotrophomonas acidaminiphila

Class: Carbohydrate biosynthesis. Proteins placed by automatic annotation (unreviewed entries).

Member: dTDP-4-dehydrorhamnose 3,5-epimerase (EC 5.1.3.13). Genes: rmlC (AOT14_06390, A0A0S1AWB3)
  dTDP-4-dehydro-6-deoxy-alpha-D-glucose = dTDP-4-dehydro-beta-L-rhamnose [RHEA:16969]
Member: dTDP-4-dehydrorhamnose reductase (EC 1.1.1.133). Genes: rfbD (AOT14_06400, A0A0S1AWA9)
  dTDP-beta-L-rhamnose + NADP(+) = dTDP-4-dehydro-beta-L-rhamnose + NADPH + H(+) [RHEA:21796]
